A KEGG organism pathway
Organism: Streptomyces violaceus (Prokaryotes > Bacteria > Actinomycetota > Streptomyces)
The steps and any description are KEGG's general ones. This genome's genes are matched to them by orthology.

Reactions
1-Acyl-sn-glycerol 3-phosphate => Phosphatidate. Phosphatidate + CoA <=> 1-Acyl-sn-glycerol 3-phosphate + Acyl-CoA (R02241, EC 2.3.1.51). Catalysed by 1-acyl-sn-glycerol-3-phosphate acyltransferase: RI060_31340, RI060_33565, RI060_34645, RI060_36560.
1,2-Diacyl-sn-glycerol => Triacylglycerol. Triacylglycerol + CoA <=> 1,2-Diacyl-sn-glycerol + Acyl-CoA (R02251, EC 2.3.1.20). Catalysed by wax synthase / diacylglycerol O-acyltransferase: RI060_04320; diacylglycerol O-acyltransferase / trehalose O-mycolyltransferase / mycolyltransferase Ag85: RI060_01900.
sn-Glycerol 3-phosphate => Glycerol. sn-Glycerol 3-phosphate + H2O <=> Glycerol + Orthophosphate (R00841, EC 3.1.3.21). Catalysed by glycerol-1-phosphatase: RI060_33420.
Glycerol => sn-Glycerol 3-phosphate. ATP + Glycerol <=> ADP + sn-Glycerol 3-phosphate (R00847, EC 2.7.1.30). Catalysed by glycerol kinase: glpK (RI060_34155), glpK (RI060_35545).
1,2-Diacyl-sn-glycerol => Phosphatidate. ATP + 1,2-Diacyl-sn-glycerol <=> ADP + Phosphatidate (R02240, EC 2.7.1.107). Catalysed by diacylglycerol kinase (ATP): RI060_34300.
Digalactosyl-diacylglycerol => 1,2-Diacyl-3-beta-D-galactosyl-sn-glycerol. Digalactosyl-diacylglycerol + H2O <=> 1,2-Diacyl-3-beta-D-galactosyl-sn-glycerol + D-Galactose (R04470, EC 3.2.1.22). Catalysed by alpha-galactosidase: RI060_38570, RI060_03395, RI060_05700.
Glycerone => Glycerone phosphate. Phosphoenolpyruvate + Glycerone <=> Pyruvate + Glycerone phosphate (R01012, EC 2.7.1.121). Catalysed by phosphoenolpyruvate---glycerone phosphotransferase subunit DhaK: dhaK (RI060_39920); phosphoenolpyruvate---glycerone phosphotransferase subunit DhaL: dhaL (RI060_39915); phosphoenolpyruvate---glycerone phosphotransferase subunit DhaM: RI060_39910.
D-Glyceraldehyde <=> D-Glycerate. D-Glyceraldehyde + NAD+ + H2O <=> D-Glycerate + NADH + H+ (R01752, EC 1.2.1.3). Catalysed by aldehyde dehydrogenase (NAD+): RI060_15115, RI060_18435, RI060_30060, RI060_33875, RI060_39640, RI060_03500.
D-Glycerate => 2-Phospho-D-glycerate. D-Glycerate + ATP <=> 2-Phospho-D-glycerate + ADP (R08572, EC 2.7.1.165). Catalysed by glycerate 2-kinase: RI060_31210, RI060_07390.
Glycerol <=> D-Glyceraldehyde. Glycerol + NADP+ <=> D-Glyceraldehyde + NADPH + H+ (R01041, EC 1.1.1.2). Catalysed by alcohol dehydrogenase (NADP+): RI060_14990, RI060_06585.

The pathway described above: Glycerolipid metabolism - Streptomyces violaceus
KEGG pathway sjn00561
Class: Metabolism > Lipid metabolism
